# Fam53b
Organism: Mus musculus (translated from human by orthology)
Evidence: text mining, prediction, high-throughput screens or automatic expansion of pathway diagrams; not curated as such by hand
Identifier: Q8BGR5
Protein name: Protein FAM53B

Text-mined or predicted regulation:
1. Transcription factors without a cited paper, each regulates transcription of Fam53b: Bcl6, Bhlhe22, Klf1, Myb, Nfe2, Nfkb2, Relb, Tbx21, Zfp110, Zfp369, Zfp644 [ReMap, DoRothEA confidence D]; Cebpa, Ctcf, E2f4, Egr1, Esr1, Ets1, Fos, Gata2, Gata3, Hnf4a, Mitf, Runx1, Sox2, Spi1, Tfap2c [PAZAR, DoRothEA confidence D]; Foxa1 [HOCOMOCO, JASPAR, PAZAR, DoRothEA confidence C]